Lipid metabolism > fatty acid biosynthesis > citrate shuttle > cytosolic NAD-dependent malate dehydrogenase
Chara braunii, MapMan bin assignment (PLAZA 5.0)

Identifier: 5.1.1.3
Parent bin: Lipid metabolism > fatty acid biosynthesis > citrate shuttle

Genes assigned to this bin (4):
CBR_g16808, CBR_g21187, CBR_g3757, CBR_g3760
